Organism: Tribolium castaneum. Proteins placed by automatic annotation (unreviewed entries).

Sub-pathway: L-asparagine from L-aspartate (L-Gln route)
Step 1 of 1: asparagine synthase (glutamine-hydrolyzing) (EC 6.3.5.4). Genes: AUGUSTUS-3.0.2_33271 (TcasGA2_TC033271, A0A139WI23)
  L-aspartate + L-glutamine + ATP + H2O = L-asparagine + L-glutamate + AMP + diphosphate + H(+) [RHEA:12228]

Pathway: L-asparagine biosynthesis (amino-acid biosynthesis) in Tribolium castaneum.
